Pathway: Galactose metabolism - Candidatus Ornithobacterium hominis
KEGG pathway ohm00052
Organism: Candidatus Ornithobacterium hominis (Prokaryotes > Bacteria > Bacteroidota > Ornithobacterium)
Derived from the reference map by orthology, which does not show that the pathway is active here.
Only part of this genome's gene assignments is listed here.
Class: Metabolism > Carbohydrate metabolism

Galactose degradation, Leloir pathway, galactose => alpha-D-glucose-1P (module M00632, partly present):
(1) D-Galactose <=> alpha-D-Galactose (R10619, EC 5.1.3.3). Catalysed by aldose 1-epimerase: MSHRCOH1_06385.
(2) alpha-D-Galactose => alpha-D-Galactose 1-phosphate. ATP + alpha-D-Galactose <=> ADP + alpha-D-Galactose 1-phosphate (R01092, EC 2.7.1.6). Catalysed by galactokinase: MSHRCOH1_06390.
(3) alpha-D-Galactose 1-phosphate + UDP-glucose <=> UDP-alpha-D-galactose + D-Glucose 1-phosphate. Reaction R00955.
(4) UDP-alpha-D-galactose <=> UDP-glucose. Reaction R00291.

Further reactions:
  D-Tagatose 6-phosphate <=> D-Tagatose 1,6-bisphosphate. D-Tagatose 6-phosphate + ATP <=> D-Tagatose 1,6-bisphosphate + ADP (R03236, EC 2.7.1.11). Catalysed by 6-phosphofructokinase 1: pfkA (MSHRCOH1_04520).
  D-Tagatose 6-phosphate <=> D-Tagatose 1,6-bisphosphate. CTP + D-Tagatose 6-phosphate <=> CDP + D-Tagatose 1,6-bisphosphate (R03237, EC 2.7.1.11). Catalysed by 6-phosphofructokinase 1: pfkA.
  D-Tagatose 6-phosphate <=> D-Tagatose 1,6-bisphosphate. UTP + D-Tagatose 6-phosphate <=> UDP + D-Tagatose 1,6-bisphosphate (R03238, EC 2.7.1.11). Catalysed by 6-phosphofructokinase 1: pfkA.
  D-Tagatose 6-phosphate <=> D-Tagatose 1,6-bisphosphate. ITP + D-Tagatose 6-phosphate <=> IDP + D-Tagatose 1,6-bisphosphate (R03239, EC 2.7.1.11). Catalysed by 6-phosphofructokinase 1: pfkA.
